Organism: Mus musculus (translated from human by orthology)
Evidence: text mining, prediction, high-throughput screens or automatic expansion of pathway diagrams; not curated as such by hand

Text-mined or predicted regulation:
Fgfr3 acts on [this gene product] [REACH; PMID 34732230]
Transcription factors without a cited paper, each regulates transcription of [this gene product]: Ctcf, E2f1, E2f4, Ets1, Fos, Hnf4a, Stat1 [PAZAR, DoRothEA confidence D]
Phosphorylation at Tyr122 by Fgfr3 [REACH; PMID 34732230]

Target: Pin4
Identifier: Q9CWW6
Protein name: Peptidyl-prolyl cis-trans isomerase NIMA-interacting 4